MapMan bin: Carbohydrate metabolism > starch metabolism > granule initiation > initiation factor (MFP1)
Species: Fragaria vesca
Database: MapMan bin assignment (PLAZA 5.0)
Identifier: 3.2.1.4
Parent bin: Carbohydrate metabolism > starch metabolism > granule initiation

Genes assigned to this bin (1):
- FvH4_6g31081
